A KEGG organism pathway
Organism: Pseudomonas alkylphenolica (Prokaryotes > Bacteria > other Gammaproteobacteria > Pseudomonas)
The steps and any description are KEGG's general ones. This genome's genes are matched to them by orthology.

Reactions:
- 1-Hydroxymethylnaphthalene => 1-Naphthaldehyde. 1-Hydroxymethylnaphthalene + NAD+ <=> 1-Naphthaldehyde + NADH + H+ (R06917, EC 1.1.1.1). Catalysed by S-(hydroxymethyl)glutathione dehydrogenase / alcohol dehydrogenase: PSAKL28_40860; alcohol dehydrogenase: PSAKL28_23300.
- (2-Naphthyl)methanol => 2-Naphthaldehyde. (2-Naphthyl)methanol + NAD+ <=> 2-Naphthaldehyde + NADH + H+ (R06927, EC 1.1.1.1). Catalysed by S-(hydroxymethyl)glutathione dehydrogenase / alcohol dehydrogenase: PSAKL28_40860; alcohol dehydrogenase: PSAKL28_23300.

This pathway is Naphthalene degradation - Pseudomonas alkylphenolica.
KEGG pathway palk00626
Class: Metabolism > Xenobiotics biodegradation and metabolism
